Organism: Actinocatenispora sera. Proteins placed by automatic annotation (unreviewed entries).

Sub-pathway: 5-phospho-alpha-D-ribose 1-diphosphate from D-ribose 5-phosphate (route I)
Step 1 of 1: ribose-phosphate diphosphokinase (EC 2.7.6.1). Genes: prs (Asera_02520, A0A810KT71)
  D-ribose 5-phosphate + ATP = 5-phospho-alpha-D-ribose 1-diphosphate + AMP + H(+) [RHEA:15609]

Pathway: 5-phospho-alpha-D-ribose 1-diphosphate biosynthesis (metabolic intermediate biosynthesis) in Actinocatenispora sera.
